Butanoate metabolism in Eubacterium aggregans SR12
Subsystem of EMBL GEMs Eubacterium aggregans SR12, a genome-scale metabolic model of Eubacterium aggregans SR12. It holds 5 reactions and 4 genes.
The model file names no subsystems; reactions are grouped by the subsystem or pathway that their identifiers have in BiGG, VMH, KEGG or MetaCyc, so a group may be only a fragment of its pathway.

1. 4-hydroxybutanoyl-CoA dehydratase
   4-Hydroxybutanoyl-CoA → H2O + Vinylacetyl-CoA  (cytosol)
   Genes: WP_090304060.1

2. R R  butanediol dehydrogenase, EC 1.1.1.4
   NAD+ + R R 2 3 Butanediol ⇌ H+ + NADH + R Acetoin  (cytosol)
   Genes: WP_090307355.1

3. Butyrate kinase, EC 2.7.2.7
   ATP + Butyrate (n-C4:0) → ADP + Butanoyl phosphate  (cytosol)

4. Phosphate butyryltransferase, EC 2.3.1.19
   Butanoyl-CoA + Phosphate ⇌ CoA + Butanoyl phosphate  (cytosol)
   Genes: WP_090304007.1 or WP_090305424.1

5. HCO3 equilibration reaction, EC 4.2.1.1
   CO2 + H2O ⇌ H+ + Bicarbonate  (cytosol)
   Genes: none (spontaneous)